A KEGG organism pathway
Organism: Bradyrhizobium sp. BTAi1 (Prokaryotes > Bacteria > Alphaproteobacteria > Bradyrhizobium)
The steps and any description are KEGG's general ones. This genome's genes are matched to them by orthology.

Reaction sequence 1:
Step 1: CO2 + D-Ribulose 1,5-bisphosphate => 3-Phospho-D-glycerate. D-Ribulose 1,5-bisphosphate + CO2 + H2O <=> 2 3-Phospho-D-glycerate (R00024, EC 4.1.1.39). Catalysed by ribulose-bisphosphate carboxylase large chain: cbbL (BBta_6397), cbbL (BBta_0451), cbbL (BBta_2641); ribulose-bisphosphate carboxylase small chain: cbbS (BBta_2642), cbbS (BBta_6396), cbbS (BBta_0452).
Step 2: 3-Phospho-D-glycerate => 3-Phospho-D-glyceroyl phosphate. ATP + 3-Phospho-D-glycerate <=> ADP + 3-Phospho-D-glyceroyl phosphate (R01512, EC 2.7.2.3). Catalysed by phosphoglycerate kinase: cbbK (BBta_6926), cbbK (BBta_0449).
Step 3: 3-Phospho-D-glyceroyl phosphate => D-Glyceraldehyde 3-phosphate. D-Glyceraldehyde 3-phosphate + Orthophosphate + NAD+ <=> 3-Phospho-D-glyceroyl phosphate + NADH + H+ (R01061, EC 1.2.1.12). Catalysed by glyceraldehyde 3-phosphate dehydrogenase (phosphorylating): cbbG (BBta_6925), cbbG (BBta_0448).
Step 4: D-Glyceraldehyde 3-phosphate <=> Glycerone phosphate (R01015, EC 5.3.1.1). Catalysed by triosephosphate isomerase (TIM): tpiA (BBta_4480).
Step 5: D-Glyceraldehyde 3-phosphate + Glycerone phosphate => D-Fructose 1,6-bisphosphate. D-Fructose 1,6-bisphosphate <=> Glycerone phosphate + D-Glyceraldehyde 3-phosphate (R01068, EC 4.1.2.13). Catalysed by fructose-bisphosphate aldolase, class I: BBta_6929; fructose-bisphosphate aldolase, class II: cbbA (BBta_0450), BBta_0455, cbbA (BBta_6398), cbbA (BBta_6928).
Step 6: D-Fructose 1,6-bisphosphate => D-Fructose 6-phosphate. D-Fructose 1,6-bisphosphate + H2O <=> D-Fructose 6-phosphate + Orthophosphate (R00762, EC 3.1.3.11). Catalysed by fructose-1,6-bisphosphatase I: cbbF (BBta_0445), cbbF (BBta_6401); fructose-1,6-bisphosphatase II / sedoheptulose-1,7-bisphosphatase: glpX (BBta_3997).
Step 7: D-Fructose 6-phosphate + D-Glyceraldehyde 3-phosphate <=> D-Erythrose 4-phosphate + D-Xylulose 5-phosphate (R01067, EC 2.2.1.1). Catalysed by transketolase: cbbT (BBta_6923), cbbT (BBta_6399), BBta_5636, BBta_5637, BBta_3268, BBta_3269, cbbT (BBta_0447).
Step 8: D-Erythrose 4-phosphate + Glycerone phosphate => Sedoheptulose 1,7-bisphosphate. Sedoheptulose 1,7-bisphosphate <=> Glycerone phosphate + D-Erythrose 4-phosphate (R01829, EC 4.1.2.13). Catalysed by fructose-bisphosphate aldolase, class I: BBta_6929; fructose-bisphosphate aldolase, class II: cbbA, BBta_0455.
Step 9: From the product of step 7: D-Erythrose 4-phosphate + D-Fructose 6-phosphate => Sedoheptulose 7-phosphate + D-Glyceraldehyde 3-phosphate. Sedoheptulose 7-phosphate + D-Glyceraldehyde 3-phosphate <=> D-Erythrose 4-phosphate + D-Fructose 6-phosphate (R08575, EC 2.2.1.2). Catalysed by transaldolase: BBta_p0088; transaldolase / glucose-6-phosphate isomerase: BBta_6315.
Step 10: From the product of step 8: Sedoheptulose 1,7-bisphosphate => Sedoheptulose 7-phosphate. Sedoheptulose 1,7-bisphosphate + H2O <=> Sedoheptulose 7-phosphate + Orthophosphate (R01845, EC 3.1.3.11, 3.1.3.37). Catalysed by fructose-1,6-bisphosphatase II / sedoheptulose-1,7-bisphosphatase: glpX.
Step 11: Sedoheptulose 7-phosphate + D-Glyceraldehyde 3-phosphate <=> D-Ribose 5-phosphate + D-Xylulose 5-phosphate (R01641, EC 2.2.1.1). Catalysed by transketolase: cbbT, BBta_5636, BBta_5637, BBta_3268, BBta_3269.
Step 12: D-Ribose 5-phosphate <=> D-Ribulose 5-phosphate (R01056, EC 5.3.1.6). Catalysed by ribose 5-phosphate isomerase A: rpiA (BBta_3483).
Step 13: From the product of step 11: D-Xylulose 5-phosphate => D-Ribulose 5-phosphate. D-Ribulose 5-phosphate <=> D-Xylulose 5-phosphate (R01529, EC 5.1.3.1). Catalysed by ribulose-phosphate 3-epimerase: rpe (BBta_5332), rpe (BBta_0454).
Step 14: D-Ribulose 5-phosphate => D-Ribulose 1,5-bisphosphate. ATP + D-Ribulose 5-phosphate <=> ADP + D-Ribulose 1,5-bisphosphate (R01523, EC 2.7.1.19). Catalysed by phosphoribulokinase: cbbP (BBta_6400), cbbP (BBta_0446).

Reaction sequence 2:
Step 1: Phosphoenolpyruvate + CO2 => Oxaloacetate. Orthophosphate + Oxaloacetate <=> H2O + Phosphoenolpyruvate + CO2 (R00345, EC 4.1.1.31). Catalysed by phosphoenolpyruvate carboxylase: ppc (BBta_2928).
Step 2: Oxaloacetate => (S)-Malate. (S)-Malate + NAD+ <=> Oxaloacetate + NADH + H+ (R00342, EC 1.1.1.37). Catalysed by malate dehydrogenase: mdh (BBta_0392).

Reaction sequence 3:
Step 1: (S)-Malate <=> Pyruvate + CO2. (S)-Malate + NADP+ <=> Pyruvate + CO2 + NADPH + H+ (R00216, EC 1.1.1.40). Catalysed by malate dehydrogenase (oxaloacetate-decarboxylating)(NADP+): BBta_5810, BBta_3876.
Step 2: Pyruvate => Phosphoenolpyruvate. ATP + Pyruvate + Orthophosphate <=> AMP + Phosphoenolpyruvate + Diphosphate (R00206, EC 2.7.9.1). Catalysed by pyruvate, orthophosphate dikinase: ppdK (BBta_2360), BBta_2338.

Further reactions:
Oxaloacetate => Phosphoenolpyruvate. ATP + Oxaloacetate <=> ADP + Phosphoenolpyruvate + CO2 (R00341, EC 4.1.1.49). Catalysed by phosphoenolpyruvate carboxykinase (ATP): pckA (BBta_7365).

Name of this pathway: Carbon fixation in photosynthetic organisms - Bradyrhizobium sp. BTAi1
KEGG pathway bbt00710
Class: Metabolism > Energy metabolism

Modules complete in this genome:
CAM (Crassulacean acid metabolism), dark (M00168)
Reductive pentose phosphate cycle (Calvin cycle) (M00165)
CAM (Crassulacean acid metabolism), light (M00169)
